EMBL GEMs Rhodoblastus acidophilus DSM 137, a genome-scale metabolic model of Rhodoblastus acidophilus DSM 137: subsystems with one or two reactions
The model file names no subsystems; reactions are grouped by the subsystem or pathway that their identifiers have in BiGG, VMH, KEGG or MetaCyc, so a group may be only a fragment of its pathway.

Ubiquinone and other terpenoid-quinone biosynthesis
1. 2 succinyl 6 hydroxy 2 4 cyclohexadiene 1 carboxylate synthase, EC 2.2.1.9, 2.5.1.64, 4.1.1.71
   2-Oxoglutarate + H+ + Isochorismate => 2-Succinyl-6-hydroxy-2,4-cyclohexadiene-1-carboxylate + CO2 + Pyruvate  (cytosol)
   Genes: WP_088519971.1

Benzoate degradation
1. 3-oxoadipyl-CoA thiolase, EC 2.3.1.174
   Coenzyme A + 3-Oxoadipyl-CoA => Acetyl-CoA + Succinyl-CoA  (cytosol)
   Genes: WP_088519201.1 or WP_088522426.1

Urea cycle and metabolism of amino groups
1. 4-Aminobutyraldehyde:NAD+ oxidoreductase, EC 1.2.1.3
   4-Aminobutanal + H2O + Nicotinamide adenine dinucleotide phosphate => 4-Aminobutanoate + 2 H+ + Nicotinamide adenine dinucleotide phosphate - reduced  (cytosol)
   Genes: WP_088519150.1

Aminosugars metabolism
1. Phosphoacetylglucosamine mutase, EC 5.4.2.3
   N-Acetyl-D-glucosamine 6-phosphate <=> N-Acetyl-D-glucosamine 1-phosphate  (cytosol)

Propanoate metabolism
1. Acetyl-CoA synthase (propionate), EC 6.2.1.17
   ATP + Coenzyme A + Propionate (n-C3:0) => AMP + Propanoyl-CoA + Diphosphate  (cytosol)
   Genes: WP_088521008.1 or WP_088521231.1
2. (S)-Methylmalonate semialdehyde:NAD+ oxidoreductase (CoA-propanoylating), EC 1.2.1.27
   Coenzyme A + Nicotinamide adenine dinucleotide + (S)-Methylmalonate semialdehyde => CO2 + Nicotinamide adenine dinucleotide - reduced + Propanoyl-CoA  (cytosol)

Coenzymes and prosthetic groups
1. 4 amino 5 hydroxymethyl 2 methylpyrimidine synthetase
   5-amino-1-(5-phospho-D-ribosyl)imidazole + H2O => 4-Amino-5-hydroxymethyl-2-methylpyrimidine + Glycolaldehyde + 0.5 O2 + Phosphate  (cytosol)
   Genes: WP_088520166.1

Purine metabolism (De novo)
1. Phosphoribosylaminoimidazole carboxylase  ATP dependent
   5-amino-1-(5-phospho-D-ribosyl)imidazole + ATP + CO2 + H2O => 5-amino-1-(5-phospho-D-ribosyl)imidazole-4-carboxylate + ADP + 2 H+ + Phosphate  (cytosol)
   Genes: WP_088521104.1 and WP_088521232.1

IMP Biosynthesis
1. Phosphoribosylaminoimidazole carboxylase, EC 4.1.1.21
   5-amino-1-(5-phospho-D-ribosyl)imidazole + CO2 <=> 5-amino-1-(5-phospho-D-ribosyl)imidazole-4-carboxylate + H+  (cytosol)
   Genes: WP_088521104.1 and WP_088521232.1

TCA cycle
1. Pyruvate dehydrogenase (dihydrolipoamide dehydrogenase) reversible, EC 1.8.1.4
   Nicotinamide adenine dinucleotide + Dihydrolipoamide => H+ + Nicotinamide adenine dinucleotide - reduced + Lipoamide  (cytosol)
   Genes: WP_088521025.1
2. Oxoglutarate dehydrogenase (lipoamide), EC 1.2.4.2
   2-Oxoglutarate + H+ + Lipoamide <=> CO2 + S Succinyldihydrolipoamide  (cytosol)
   Genes: WP_088520963.1

Stickland Reaction
1. D-alanine transaminase, EC 2.6.1.21
   2-Oxoglutarate + D-Alanine <=> D-Glutamate + Pyruvate  (cytosol)
   Genes: WP_088519507.1

Glycerolipid metabolism
1. Alcohol dehydrogenase  glycerol  NADP, EC 1.1.1.72
   D-Glyceraldehyde + H+ + Nicotinamide adenine dinucleotide phosphate - reduced => Glycerol + Nicotinamide adenine dinucleotide phosphate  (cytosol)
   Genes: WP_088519398.1
2. D-Glyceraldehyde dehydrogenase, EC 1.2.1.3
   D-Glyceraldehyde + H2O + Nicotinamide adenine dinucleotide => (R)-Glycerate + 2 H+ + Nicotinamide adenine dinucleotide - reduced  (cytosol)
   Genes: WP_088519150.1

Redox Metabolism
1. Peroxidase (multiple substrates), EC 1.11.1.7
   Hydrogen peroxide + Methanol => Formaldehyde + 2 H2O  (cytosol)
   Genes: WP_088519480.1
2. Aldehyde dehydrogenase  formaldehyde  NAD, EC 1.2.1.46
   Formaldehyde + H2O + Nicotinamide adenine dinucleotide => Formate + 2 H+ + Nicotinamide adenine dinucleotide - reduced  (cytosol)
   Genes: WP_088520935.1

Glycine, serine and threonine metabolism
1. Betaine-aldehyde dehydrogenase, EC 1.2.1.8
   Betaine aldehyde + H2O + Nicotinamide adenine dinucleotide => Glycine betaine + 2 H+ + Nicotinamide adenine dinucleotide - reduced  (cytosol)
2. L-cysteine, EC 4.2.1.22
   Hydrogen sulfide + L-Serine => L-Cysteine + H2O  (cytosol)
   Genes: WP_088518703.1

Cellulose Metabolism
1. Cellobiose phosphorylase, EC 2.4.1.20
   Phosphate + Cellobiose <=> D-Glucose 1-phosphate + D-Glucose  (cytosol)
   Genes: WP_088521795.1

Other Amino Acid Metabolism
1. Choline dehydrogenase, EC 1.1.1.1
   Choline + Nicotinamide adenine dinucleotide => Betaine aldehyde + H+ + Nicotinamide adenine dinucleotide - reduced  (cytosol)
   Genes: WP_088520141.1

Alternate Carbon and Nitrogen source, Amines and Polyamines Metabolism
1. CHOLINE-SULFATASE-RXN, EC 3.1.6.6
   H2O + Choline sulfate => Choline + H+ + Sulfate  (cytosol)
   Genes: WP_088522065.1

Membrane bioenergetics
1. Menauinol oxidase  72 protons
   4 H+ [cytosol] + 0.5 O2 [cytosol] + Menaquinol 7 [cytosol] => H2O [cytosol] + 4 H+ [extracellular space] + Menaquinone 7 [cytosol]
2. NADH dehydrogenase  Menaquinone 7  no proton
   H+ + Nicotinamide adenine dinucleotide - reduced + Menaquinone 7 => Nicotinamide adenine dinucleotide + Menaquinol 7  (cytosol)
   Genes: WP_088519493.1

Pyrimidine metabolism
1. DCMP deaminase, EC 3.5.4.12
   DCMP + H+ + H2O <=> DUMP + Ammonium  (cytosol)
   Genes: WP_088522592.1
2. Nucleoside-triphosphatase (UTP), EC 3.6.1.5
   H2O + UTP => H+ + Phosphate + UDP  (cytosol)
   Genes: WP_088522756.1

Purine metabolism
1. Deoxyguanosine kinase, EC 2.7.1.113, 2.7.1.145, 2.7.1.74
   ATP + Deoxyguanosine => ADP + DGMP + H+  (cytosol)
2. Nucleoside diphosphate kinase  ATPIDP, EC 2.7.4.6
   ATP + IDP => ADP + ITP  (cytosol)

Folate biosynthesis
1. Dihydroneopterin aldolase
   Dihydroneopterin => Glycolaldehyde + 2 Amino 4 hydroxy 6 hydroxymethyl 7 8 dihydropteridine  (cytosol)
2. Dihydropteroate synthase
   4-Aminobenzoate + 2 Amino 4 hydroxy 6 hydroxymethyl 7 8 dihydropteridine => Dihydropteroate + H2O  (cytosol)
   Genes: WP_088520081.1 or WP_088520082.1

Riboflavin metabolism
1. GTP cyclohydrolase II
   GTP + 3 H2O => Formate + 2 H+ + Diphosphate + 2 5 Diamino 6 hydroxy 4 5 phosphoribosylamino pyrimidine  (cytosol)
   Genes: WP_088519991.1 or WP_088522034.1
2. Diaminohydroxyphosphoribosylaminopyrimidine deaminase
   H+ + H2O + 2 5 Diamino 6 hydroxy 4 5 phosphoribosylamino pyrimidine => 5-Amino-6-(5'-phosphoribosylamino)uracil + Ammonium  (cytosol)
   Genes: WP_088520674.1

Fatty acid synthesis
1. Fatty acid biosynthesis (n-C20:0)
   3 H+ + Malonyl-[acyl-carrier protein] + 2 Nicotinamide adenine dinucleotide phosphate - reduced + Octadecanoyl-ACP (n-C18:0ACP) => Acyl carrier protein + CO2 + H2O + 2 Nicotinamide adenine dinucleotide phosphate + Eicosanoyl-ACP (n-C20:0)  (cytosol)

Glutamate metabolism
1. Glutamine synthetase, EC 6.3.1.2
   ATP + L-Glutamate + Ammonium => ADP + L-Glutamine + H+ + Phosphate  (cytosol)
   Genes: WP_088518586.1 or WP_088518833.1 or WP_088519668.1
2. Glutamate synthase (NADPH), EC 1.4.1.13
   2-Oxoglutarate + L-Glutamine + H+ + Nicotinamide adenine dinucleotide phosphate - reduced => 2 L-Glutamate + Nicotinamide adenine dinucleotide phosphate  (cytosol)
   Genes: (WP_088519665.1 and WP_088519666.1) or (WP_088519932.1 and WP_088520127.1)

Calvin cycle/Pentose phosphate pathway
1. Glyoxalase I; Ni-dependent, EC 4.4.1.5
   (R)-S-Lactoylglutathione <=> Reduced glutathione + Methylglyoxal  (cytosol)
   Genes: WP_088520363.1
2. Phosphoribulokinase, EC 2.7.1.19
   ATP + D-Ribulose 5-phosphate => ADP + H+ + D-Ribulose 1,5-bisphosphate  (cytosol)

Glutathione metabolism
1. Glutathione peridoxase, EC 1.11.1.9
   2 Reduced glutathione + Hydrogen peroxide => Oxidized glutathione + 2 H2O  (cytosol)
   Genes: WP_088521856.1

Butanoate metabolism
1. HCO3 equilibration reaction, EC 4.2.1.1
   CO2 + H2O <=> H+ + Bicarbonate  (cytosol)
   Genes: WP_088519825.1 (can also be spontaneous)

Starch and sucrose metabolism
1. Alpha glucosidase, EC 3.2.1.20
   H2O + Maltose => 2 D-Glucose  (cytosol)
   Genes: WP_088518720.1

Terpenoid backbone biosynthesis
1. 2C-methyl-D-erythritol 2,4 cyclodiphosphate dehydratase
   2-C-methyl-D-erythritol 2,4-cyclodiphosphate + Nicotinamide adenine dinucleotide phosphate - reduced => 1-hydroxy-2-methyl-2-(E)-butenyl 4-diphosphate + H2O + Nicotinamide adenine dinucleotide phosphate  (cytosol)
   Genes: WP_088520805.1

Inositol phosphate metabolism
1. Myo Inositol 1 phosphate synthase, EC 5.5.1.4
   D-Glucose 6-phosphate => 1D-myo-Inositol 1-phosphate  (cytosol)
   Genes: WP_088521125.1

1 2 Propanediol Catabolism
1. Methylmalonate-semialdehyde dehydrogenase (propanol), EC 1.2.1.87
   Coenzyme A + Nicotinamide adenine dinucleotide + Propanal <=> H+ + Nicotinamide adenine dinucleotide - reduced + Propanoyl-CoA  (cytosol)
   Genes: WP_088520041.1

Inositol Metabolism
1. Methylmalonate-semialdehyde dehydrogenase (malonic semialdehyde), EC 1.2.1.27
   Coenzyme A + Malonate semialdehyde + Nicotinamide adenine dinucleotide => Acetyl-CoA + CO2 + Nicotinamide adenine dinucleotide - reduced  (cytosol)
   Genes: WP_088520041.1

Other
1. Ammomnium proton dissociation
   H+ + Ammonia <=> Ammonium  (cytosol)
   Genes: none (spontaneous)

Biomass and maintenance functions
1. Nucleoside-triphosphatase (ATP), EC 3.6.4.9
   ATP + H2O => ADP + H+ + Phosphate  (cytosol)
   Genes: WP_088519849.1 or WP_088521875.1
2. ATP maintenance requirement, EC 3.6.1.15, 3.6.1.3, 3.6.1.5
   ATP + H2O => ADP + H+ + Phosphate  (cytosol)
   Genes: none (spontaneous)

Nitrite metabolism
1. NTRARz
   Nitrate + Reduced thioredoxin => H2O + Nitrite + Oxidized thioredoxin  (cytosol)
   Genes: WP_088521289.1

Amino Acid Metabolism
1. Ornithine transacetylase, EC 2.3.1.35
   N2-Acetyl-L-ornithine + L-Glutamate <=> N-Acetyl-L-glutamate + Ornithine  (cytosol)
   Genes: WP_088521086.1
2. Phenylacetate-CoA ligase (hydroxyphenylacetate), EC 6.2.1.-
   ATP + Coenzyme A + 4-Hydroxyphenylacetate => AMP + Diphosphate + 4 Hydroxyphenylacetyl CoA C29H42N7O18P3S  (cytosol)
   Genes: WP_088519469.1 or WP_088522256.1

Aromatic Acid Breakdown
1. Phenylacetic acid transport via outer membrane porin
   Phenylacetic acid [extracellular space] <=> Phenylacetic acid [periplasm]
   Genes: WP_088518839.1

Gluconeogenesis
1. Pyruvate dehydrogenase (lipoamide), EC 1.2.4.1
   H+ + Pyruvate + Lipoamide => CO2 + S-Acetyldihydrolipoamide  (cytosol)
   Genes: WP_088520437.1
2. Pyruvate dehydrogenase (dihydrolipoamide) reversible, EC 2.3.1.12
   Coenzyme A + S-Acetyldihydrolipoamide <=> Acetyl-CoA + Dihydrolipoamide  (cytosol)
   Genes: WP_088520478.1

Respiration
1. Polyphosphate kinase
   ATP + Diphosphate => ADP + Inorganic triphosphate  (cytosol)
   Genes: WP_088519412.1 or WP_088521373.1
2. Polyphosphate kinase
   ATP + Phosphate => ADP + Diphosphate  (cytosol)
   Genes: WP_088519412.1

Vitamin B6 metabolism
1. Pyridoxine oxidase, EC 1.4.3.5
   O2 + Pyridoxine => Hydrogen peroxide + Pyridoxal  (cytosol)
   Genes: WP_088521457.1

Pyridoxine Metabolism
1. Pyridoxal oxidase, EC 1.4.3.5
   2 Hydrogen peroxide + Pyridoxamine => 2 H2O + Ammonium + 0.5 O2 + Pyridoxal  (cytosol)
   Genes: WP_088521457.1

Carbon fixation
1. Ribulose-bisphosphate carboxylase, EC 4.1.1.39
   O2 + D-Ribulose 1,5-bisphosphate => 2-Phosphoglycolate + 3-Phospho-D-glycerate + 2 H+  (cytosol)
   Genes: WP_088518864.1 and WP_088518865.1

Secondary transporters
1. D sorbitol transport in via proton symport
   H+ [extracellular space] + D-Sorbitol [extracellular space] => H+ [cytosol] + D-Sorbitol [cytosol]

Oxidoreduction of electron transfer metabolites
1. Succinyl-coA reductase (NADPH), EC 1.2.1.76
   H+ + Nicotinamide adenine dinucleotide phosphate - reduced + Succinyl-CoA <=> Coenzyme A + Nicotinamide adenine dinucleotide phosphate + Succinic semialdehyde  (cytosol)
   Genes: WP_088518576.1

SUC transport
1. Sucrose transport in via ABC transport
   ATP [cytosol] + H2O [cytosol] + Sucrose [extracellular space] => ADP [cytosol] + H+ [cytosol] + Phosphate [cytosol] + Sucrose [cytosol]

Cofactor and Prosthetic Group Metabolism
1. Hydrogen peroxide reductase (thioredoxin), EC 1.11.1.16
   Hydrogen peroxide + Reduced thioredoxin => 2 H2O + Oxidized thioredoxin  (cytosol)
   Genes: (WP_088518853.1 and WP_088519814.1) or (WP_088518853.1 and WP_088522415.1)

Tryptophan metabolism
1. Tryptophan transaminase, EC 2.6.1.27
   2-Oxoglutarate + L-Tryptophan <=> L-Glutamate + Indolepyruvate  (cytosol)
   Genes: WP_088518574.1

Aminosugar metabolism
1. UDP-N-acetyl-D-glucosamine 2-epimerase (Hydrolysis), EC 5.1.3.7
   H2O + UDP-N-acetyl-D-glucosamine => N-Acetyl-D-mannosamine + H+ + UDP  (cytosol)
   Genes: WP_088519334.1

Aromatic Compounds Degradation, Toluene Pathway
1. Toluene monooxygenase  pWW0, EC 1.14.13, 1.14.13.
   H+ + Nicotinamide adenine dinucleotide - reduced + O2 + Toluene => H2O + Nicotinamide adenine dinucleotide + Benzyl alcohol  (cytosol)